Fatty acid degradation - Flavobacterium johnsoniae UW101
KEGG pathway fjo00071
Organism: Flavobacterium johnsoniae UW101 (Prokaryotes > Bacteria > Bacteroidota > Flavobacterium)
The steps and any description are KEGG's general ones. This genome's genes are matched to them by orthology.
Class: Metabolism > Lipid metabolism

[beta-Oxidation (module M00087, partly present)]
(1) Palmitoyl-CoA => trans-Hexadec-2-enoyl-CoA. Palmitoyl-CoA + FAD <=> trans-Hexadec-2-enoyl-CoA + FADH2 (R01279, EC 1.3.3.6). Catalysed by acyl-CoA oxidase: Fjoh_3394.
(2) trans-Hexadec-2-enoyl-CoA <=> (S)-3-Hydroxyhexadecanoyl-CoA. Reaction R04738. No gene is listed for this step.
(3) (S)-3-Hydroxyhexadecanoyl-CoA <=> 3-Oxopalmitoyl-CoA. (S)-3-Hydroxyhexadecanoyl-CoA + NAD+ <=> 3-Oxopalmitoyl-CoA + NADH + H+ (R04737, EC 1.1.1.35). Catalysed by 3-hydroxyacyl-CoA dehydrogenase: Fjoh_4753.
(4) 3-Oxopalmitoyl-CoA <=> Tetradecanoyl-CoA + Acetyl-CoA. Tetradecanoyl-CoA + Acetyl-CoA <=> CoA + 3-Oxopalmitoyl-CoA (R03991, EC 2.3.1.16). Catalysed by acetyl-CoA acyltransferase: Fjoh_4755.
(5) Tetradecanoyl-CoA => trans-Tetradec-2-enoyl-CoA. Tetradecanoyl-CoA + FAD <=> trans-Tetradec-2-enoyl-CoA + FADH2 (R03990, EC 1.3.3.6). Catalysed by acyl-CoA oxidase: Fjoh_3394.
(6) trans-Tetradec-2-enoyl-CoA <=> (S)-3-Hydroxytetradecanoyl-CoA. Reaction R04740. No gene is listed for this step.
(7) (S)-3-Hydroxytetradecanoyl-CoA <=> 3-Oxotetradecanoyl-CoA. (S)-3-Hydroxytetradecanoyl-CoA + NAD+ <=> 3-Oxotetradecanoyl-CoA + NADH (R04739, EC 1.1.1.35). Catalysed by 3-hydroxyacyl-CoA dehydrogenase: Fjoh_4753.
(8) 3-Oxotetradecanoyl-CoA <=> Lauroyl-CoA + Acetyl-CoA. Lauroyl-CoA + Acetyl-CoA <=> CoA + 3-Oxotetradecanoyl-CoA (R03858, EC 2.3.1.16). Catalysed by acetyl-CoA acyltransferase: Fjoh_4755.
(9) Lauroyl-CoA => 2-trans-Dodecenoyl-CoA. Lauroyl-CoA + FAD <=> 2-trans-Dodecenoyl-CoA + FADH2 (R03857, EC 1.3.3.6). Catalysed by acyl-CoA oxidase: Fjoh_3394.
(10) 2-trans-Dodecenoyl-CoA <=> (S)-3-Hydroxydodecanoyl-CoA. Reaction R04170. No gene is listed for this step.
(11) (S)-3-Hydroxydodecanoyl-CoA <=> 3-Oxododecanoyl-CoA. (S)-3-Hydroxydodecanoyl-CoA + NAD+ <=> 3-Oxododecanoyl-CoA + NADH + H+ (R04741, EC 1.1.1.35). Catalysed by 3-hydroxyacyl-CoA dehydrogenase: Fjoh_4753.
(12) 3-Oxododecanoyl-CoA <=> Decanoyl-CoA + Acetyl-CoA. Decanoyl-CoA + Acetyl-CoA <=> CoA + 3-Oxododecanoyl-CoA (R04742, EC 2.3.1.16). Catalysed by acetyl-CoA acyltransferase: Fjoh_4755.
(13) Decanoyl-CoA => trans-Dec-2-enoyl-CoA. Decanoyl-CoA + FAD <=> trans-Dec-2-enoyl-CoA + FADH2 (R04754, EC 1.3.3.6). Catalysed by acyl-CoA oxidase: Fjoh_3394.
(14) trans-Dec-2-enoyl-CoA <=> (S)-Hydroxydecanoyl-CoA. Reaction R04744. No gene is listed for this step.
(15) (S)-Hydroxydecanoyl-CoA <=> 3-Oxodecanoyl-CoA. (S)-Hydroxydecanoyl-CoA + NAD+ <=> 3-Oxodecanoyl-CoA + NADH + H+ (R04743, EC 1.1.1.35). Catalysed by 3-hydroxyacyl-CoA dehydrogenase: Fjoh_4753.
(16) 3-Oxodecanoyl-CoA <=> Octanoyl-CoA + Acetyl-CoA. Octanoyl-CoA + Acetyl-CoA <=> CoA + 3-Oxodecanoyl-CoA (R03778, EC 2.3.1.16). Catalysed by acetyl-CoA acyltransferase: Fjoh_4755.
(17) Octanoyl-CoA => trans-Oct-2-enoyl-CoA. Octanoyl-CoA + FAD <=> trans-Oct-2-enoyl-CoA + FADH2 (R03777, EC 1.3.3.6). Catalysed by acyl-CoA oxidase: Fjoh_3394.
(18) trans-Oct-2-enoyl-CoA <=> (S)-3-Hydroxyoctanoyl-CoA. Reaction R04746. No gene is listed for this step.
(19) (S)-3-Hydroxyoctanoyl-CoA <=> 3-Oxooctanoyl-CoA. (S)-3-Hydroxyoctanoyl-CoA + NAD+ <=> 3-Oxooctanoyl-CoA + NADH + H+ (R04745, EC 1.1.1.35). Catalysed by 3-hydroxyacyl-CoA dehydrogenase: Fjoh_4753.
(20) 3-Oxooctanoyl-CoA <=> Hexanoyl-CoA + Acetyl-CoA. Hexanoyl-CoA + Acetyl-CoA <=> CoA + 3-Oxooctanoyl-CoA (R04747, EC 2.3.1.16). Catalysed by acetyl-CoA acyltransferase: Fjoh_4755.
(21) Hexanoyl-CoA => trans-Hex-2-enoyl-CoA. Hexanoyl-CoA + FAD <=> trans-Hex-2-enoyl-CoA + FADH2 (R04751, EC 1.3.3.6). Catalysed by acyl-CoA oxidase: Fjoh_3394.
(22) trans-Hex-2-enoyl-CoA <=> (S)-Hydroxyhexanoyl-CoA. Reaction R04749. No gene is listed for this step.
(23) (S)-Hydroxyhexanoyl-CoA <=> 3-Oxohexanoyl-CoA. (S)-Hydroxyhexanoyl-CoA + NAD+ <=> 3-Oxohexanoyl-CoA + NADH + H+ (R04748, EC 1.1.1.35). Catalysed by 3-hydroxyacyl-CoA dehydrogenase: Fjoh_4753.
(24) 3-Oxohexanoyl-CoA <=> Butanoyl-CoA + Acetyl-CoA. Acetyl-CoA + Butanoyl-CoA <=> CoA + 3-Oxohexanoyl-CoA (R01177, EC 2.3.1.16, 2.3.1.9). Catalysed by acetyl-CoA C-acetyltransferase: Fjoh_3321, Fjoh_4612; acetyl-CoA acyltransferase: Fjoh_4755.
(25) Butanoyl-CoA => Crotonoyl-CoA. Butanoyl-CoA + FAD <=> FADH2 + Crotonoyl-CoA (R01175, EC 1.3.3.6). Catalysed by acyl-CoA oxidase: Fjoh_3394.
(26) Crotonoyl-CoA <=> (S)-3-Hydroxybutanoyl-CoA. Reaction R03026. No gene is listed for this step.
(27) (S)-3-Hydroxybutanoyl-CoA <=> Acetoacetyl-CoA. (S)-3-Hydroxybutanoyl-CoA + NAD+ <=> Acetoacetyl-CoA + NADH + H+ (R01975, EC 1.1.1.35). Catalysed by 3-hydroxyacyl-CoA dehydrogenase: Fjoh_4753.
(28) Acetoacetyl-CoA <=> Acetyl-CoA. 2 Acetyl-CoA <=> CoA + Acetoacetyl-CoA (R00238, EC 2.3.1.16, 2.3.1.9). Catalysed by acetyl-CoA C-acetyltransferase: Fjoh_3321, Fjoh_4612; acetyl-CoA acyltransferase: Fjoh_4755.

[Further reactions]
Hexadecanoic acid <=> Palmitoyl-CoA. ATP + Hexadecanoic acid + CoA <=> AMP + Palmitoyl-CoA + Diphosphate (R01280, EC 6.2.1.3). Catalysed by long-chain-fatty-acid---CoA ligase: Fjoh_4728.
Glutaryl-CoA => Crotonoyl-CoA. Glutaryl-CoA + FAD <=> FADH2 + Crotonoyl-CoA + CO2 (R02487, EC 1.3.8.6). Catalysed by glutaryl-CoA dehydrogenase: Fjoh_1290.
Primary alcohol <=> Aldehyde. Primary alcohol + NAD+ <=> Aldehyde + NADH + H+ (R00623, EC 1.1.1.1). Catalysed by alcohol dehydrogenase, propanol-preferring: Fjoh_4167.
Aldehyde <=> Fatty acid. Aldehyde + NAD+ + H2O <=> Fatty acid + NADH + H+ (R00631, EC 1.2.1.3). Catalysed by aldehyde dehydrogenase (NAD+): Fjoh_4713.

[Modules complete in this genome]
beta-Oxidation, acyl-CoA synthesis (M00086)
